Organism: Dioscorea dumetorum
Source: MapMan bin assignment (PLAZA 5.0)

Genes assigned to this bin (1):
- DDU681G0247

MapMan bin: RNA processing > organelle machinery > RNA modification > C-to-U RNA editing > PPR-type RNA editing factor activities > RNA editing factor (CRR22)
Identifier: 16.11.3.3.4.45
Parent bin: RNA processing > organelle machinery > RNA modification > C-to-U RNA editing > PPR-type RNA editing factor activities
